A KEGG organism pathway
Organism: Papilio machaon (common yellow swallowtail) (Eukaryotes > Animals > Insects > Lepidoptera)
Projected from a reference pathway through KEGG orthologs, so not all of it need apply to this organism.

## Reaction sequence 1
1) GTP => Formamidopyrimidine nucleoside triphosphate. GTP + H2O <=> Formamidopyrimidine nucleoside triphosphate (R00428, EC 3.5.4.16). Catalysed by GTP cyclohydrolase IA: Pu (106709625).
2) Formamidopyrimidine nucleoside triphosphate => 2,5-Diaminopyrimidine nucleoside triphosphate. Formamidopyrimidine nucleoside triphosphate + H2O <=> 2,5-Diaminopyrimidine nucleoside triphosphate + Formate (R05046, EC 3.5.4.16). Catalysed by GTP cyclohydrolase IA: Pu.
3) 2,5-Diaminopyrimidine nucleoside triphosphate <=> 2,5-Diamino-6-(5'-triphosphoryl-3',4'-trihydroxy-2'-oxopentyl)-amino-4-oxopyrimidine (R05048, EC 3.5.4.16). Catalysed by GTP cyclohydrolase IA: Pu.
4) 2,5-Diamino-6-(5'-triphosphoryl-3',4'-trihydroxy-2'-oxopentyl)-amino-4-oxopyrimidine => 7,8-Dihydroneopterin 3'-triphosphate. 7,8-Dihydroneopterin 3'-triphosphate + H2O <=> 2,5-Diamino-6-(5'-triphosphoryl-3',4'-trihydroxy-2'-oxopentyl)-amino-4-oxopyrimidine (R04639, EC 3.5.4.16). Catalysed by GTP cyclohydrolase IA: Pu.
5) 7,8-Dihydroneopterin 3'-triphosphate => 6-Pyruvoyltetrahydropterin. 7,8-Dihydroneopterin 3'-triphosphate <=> 6-Pyruvoyltetrahydropterin + Triphosphate (R04286, EC 4.2.3.12). Catalysed by 6-pyruvoyltetrahydropterin/6-carboxytetrahydropterin synthase: purple (106709298).
6) 6-Pyruvoyltetrahydropterin => Tetrahydrobiopterin. Tetrahydrobiopterin + 2 NADP+ <=> 6-Pyruvoyltetrahydropterin + 2 NADPH + 2 H+ (R08208, EC 1.1.1.153). Catalysed by sepiapterin reductase: 106715637.

## Reaction sequence 2
1) GTP => (8S)-3',8-Cyclo-7,8-dihydroguanosine 5'-triphosphate. GTP + S-Adenosyl-L-methionine + Reduced acceptor <=> (8S)-3',8-Cyclo-7,8-dihydroguanosine 5'-triphosphate + 5'-Deoxyadenosine + L-Methionine + Acceptor (R09394, EC 4.1.99.22). Catalysed by GTP 3',8-cyclase / cyclic pyranopterin monophosphate synthase: Mocs1 (106709686).
2) (8S)-3',8-Cyclo-7,8-dihydroguanosine 5'-triphosphate => Precursor Z. (8S)-3',8-Cyclo-7,8-dihydroguanosine 5'-triphosphate + H2O <=> Precursor Z + Diphosphate (R11372, EC 4.6.1.17). Catalysed by GTP 3',8-cyclase / cyclic pyranopterin monophosphate synthase: Mocs1.
3) Precursor Z => Molybdopterin. Precursor Z + 2 Thiocarboxy-[sulfur-carrier protein] <=> Molybdopterin + 2 Sulfur-carrier protein (R09395, EC 2.8.1.12). Catalysed by molybdopterin synthase catalytic subunit: Mocs2B (106708823).
4) Molybdopterin => Adenylated molybdopterin. ATP + Molybdopterin <=> Diphosphate + Adenylated molybdopterin (R09726, EC 2.7.7.75). Catalysed by gephyrin: cin (106709111).
5) Adenylated molybdopterin => Molybdoenzyme molybdenum cofactor. Adenylated molybdopterin + Molybdate <=> Molybdoenzyme molybdenum cofactor + AMP + H2O (R09735, EC 2.10.1.1). Catalysed by gephyrin: cin.

## Reaction sequence 3 (genes listed for only part of it)
1) GTP => Formamidopyrimidine nucleoside triphosphate. Reaction R00428 (Pu), as in step 1 of reaction sequence 1.
2) Formamidopyrimidine nucleoside triphosphate => 2,5-Diaminopyrimidine nucleoside triphosphate. Reaction R05046 (Pu), as in step 2 of reaction sequence 1.
3) 2,5-Diaminopyrimidine nucleoside triphosphate => 2,5-Diamino-6-(5'-triphosphoryl-3',4'-trihydroxy-2'-oxopentyl)-amino-4-oxopyrimidine. Reaction R05048 (Pu), as in step 3 of reaction sequence 1.
4) 2,5-Diamino-6-(5'-triphosphoryl-3',4'-trihydroxy-2'-oxopentyl)-amino-4-oxopyrimidine => 7,8-Dihydroneopterin 3'-triphosphate. Reaction R04639 (Pu), as in step 4 of reaction sequence 1.
5) 7,8-Dihydroneopterin 3'-triphosphate => Dihydroneopterin phosphate. Reaction R04638. No gene is listed for this step.
6) Dihydroneopterin phosphate => 7,8-Dihydroneopterin. Reaction R04621. No gene is listed for this step.
* Alternative to steps 5-6: 7,8-Dihydroneopterin 3'-triphosphate => 7,8-Dihydroneopterin. 7,8-Dihydroneopterin 3'-triphosphate + 3 H2O <=> 7,8-Dihydroneopterin + 3 Orthophosphate (R04620, EC 3.1.3.1). Catalysed by alkaline phosphatase: 106712150, 106712216, 106713810, 106714377, 106714428, 106714429, 106714430, 106715573.
7) 7,8-Dihydroneopterin => 6-(Hydroxymethyl)-7,8-dihydropterin. Reaction R03504. No gene is listed for this step.
8) 6-(Hydroxymethyl)-7,8-dihydropterin => 6-Hydroxymethyl-7,8-dihydropterin diphosphate. Reaction R03503. No gene is listed for this step.
9) From the product of step 7: 6-(Hydroxymethyl)-7,8-dihydropterin => Dihydropteroate. Reaction R03066. No gene is listed for this step.
10) From the product of step 8: 6-Hydroxymethyl-7,8-dihydropterin diphosphate => Dihydropteroate. Reaction R03067. No gene is listed for this step.
11) Dihydropteroate => Dihydrofolate. ATP + Dihydropteroate + L-Glutamate <=> ADP + Orthophosphate + Dihydrofolate (R02237, EC 6.3.2.17). Catalysed by folylpolyglutamate synthase: Fpgs1 (106711637).
12) Dihydrofolate <=> Tetrahydrofolate. Tetrahydrofolate + NAD+ <=> Dihydrofolate + NADH + H+ (R00936, EC 1.5.1.3). Catalysed by dihydrofolate reductase: Dhfr (106715245). Alternatively: Tetrahydrofolate + NADP+ <=> Dihydrofolate + NADPH + H+ (R00939, EC 1.5.1.3). Catalysed by dihydrofolate reductase: Dhfr.

## Further reactions
* 7,8-Dihydroneopterin 3'-triphosphate => 6-Carboxy-5,6,7,8-tetrahydropterin. 7,8-Dihydroneopterin 3'-triphosphate + H2O <=> 6-Carboxy-5,6,7,8-tetrahydropterin + Acetaldehyde + Triphosphate (R09959, EC 4.1.2.50). Catalysed by 6-pyruvoyltetrahydropterin/6-carboxytetrahydropterin synthase: purple.
* Dihydrofolate <=> Folate. Dihydrofolate + NAD+ <=> Folate + NADH + H+ (R02235, EC 1.5.1.3). Catalysed by dihydrofolate reductase: Dhfr.
* Folate => Tetrahydrofolate. Tetrahydrofolate + 2 NAD+ <=> Folate + 2 NADH + 2 H+ (R00937, EC 1.5.1.3). Catalysed by dihydrofolate reductase: Dhfr.
* Tetrahydrofolate <=> THF-L-glutamate. ATP + Tetrahydrofolate + L-Glutamate <=> ADP + Orthophosphate + THF-L-glutamate (R00942, EC 6.3.2.17). Catalysed by folylpolyglutamate synthase: Fpgs1.
* Folate => Tetrahydrofolate. Tetrahydrofolate + 2 NADP+ <=> Folate + 2 NADPH + 2 H+ (R00940, EC 1.5.1.3). Catalysed by dihydrofolate reductase: Dhfr.
* Dihydrofolate <=> Folate. Dihydrofolate + NADP+ <=> Folate + NADPH + H+ (R02236, EC 1.5.1.3). Catalysed by dihydrofolate reductase: Dhfr.
* 6-Pyruvoyltetrahydropterin => 6-Lactoyl-5,6,7,8-tetrahydropterin. 6-Lactoyl-5,6,7,8-tetrahydropterin + NADP+ <=> 6-Pyruvoyltetrahydropterin + NADPH + H+ (R04285, EC 1.1.1.184, 1.1.1.21). Catalysed by aldehyde reductase: 106709371; carbonyl reductase 1: 106710022, 106711291, 106711292, 106711293, 106712788, 106712790, 106718276, 106718996, 106719907, 106719988.
* 6-Lactoyl-5,6,7,8-tetrahydropterin => Tetrahydrobiopterin. Tetrahydrobiopterin + NADP+ <=> 6-Lactoyl-5,6,7,8-tetrahydropterin + NADPH + H+ (R01813, EC 1.1.1.153). Catalysed by sepiapterin reductase: 106715637.
* Tetrahydrobiopterin => 4a-Hydroxytetrahydrobiopterin. L-Phenylalanine + Tetrahydrobiopterin + Oxygen <=> L-Tyrosine + 4a-Hydroxytetrahydrobiopterin (R07211, EC 1.14.16.1). Catalysed by phenylalanine-4-hydroxylase: 106715940.
* 4a-Hydroxytetrahydrobiopterin => Dihydrobiopterin. 4a-Hydroxytetrahydrobiopterin <=> Dihydrobiopterin + H2O (R04734, EC 4.2.1.96). Catalysed by 4a-hydroxytetrahydrobiopterin dehydratase: Pcd (106721585).
* Dihydrobiopterin <=> Tetrahydrobiopterin. Dihydrobiopterin + NADH + H+ <=> Tetrahydrobiopterin + NAD+ (R01793, EC 1.5.1.34). Catalysed by dihydropteridine reductase: Dhpr (106715781).
* Tetrahydrobiopterin => 4a-Hydroxytetrahydrobiopterin. L-Tyrosine + Tetrahydrobiopterin + Oxygen <=> 3,4-Dihydroxy-L-phenylalanine + 4a-Hydroxytetrahydrobiopterin (R07212, EC 1.14.16.2). Catalysed by tyrosine 3-monooxygenase: ple (106717258).
* Tetrahydrobiopterin => 4a-Hydroxytetrahydrobiopterin. L-Tryptophan + Tetrahydrobiopterin + Oxygen <=> 5-Hydroxy-L-tryptophan + 4a-Hydroxytetrahydrobiopterin (R07213, EC 1.14.16.4). Catalysed by tryptophan 5-monooxygenase: Trhn (106717008).
* Dihydrobiopterin <=> Tetrahydrobiopterin. Dihydrobiopterin + NADPH + H+ <=> Tetrahydrobiopterin + NADP+ (R01794, EC 1.5.1.34). Catalysed by dihydropteridine reductase: Dhpr.
* 7,8-Dihydrobiopterin => Tetrahydrobiopterin. Tetrahydrobiopterin + NADP+ <=> 7,8-Dihydrobiopterin + NADPH + H+ (R11765, EC 1.5.1.3). Catalysed by dihydrofolate reductase: Dhfr.
* Sepiapterin => 7,8-Dihydrobiopterin. 7,8-Dihydrobiopterin + NADP+ <=> Sepiapterin + NADPH + H+ (R02975, EC 1.1.1.153, 1.1.1.184). Catalysed by sepiapterin reductase: 106715637; carbonyl reductase 1: 106710022, 106711291, 106711292, 106711293, 106712788, 106712790, 106718276, 106718996, 106719907, 106719988.
* 6-Pyruvoyltetrahydropterin => 6-(1'-Hydroxy-2'-oxopropyl)-tetrahydropterin. 6-(1'-Hydroxy-2'-oxopropyl)-tetrahydropterin + NADP+ <=> 6-Pyruvoyltetrahydropterin + NADPH + H+ (R11763, EC 1.1.1.153). Catalysed by sepiapterin reductase: 106715637.
* 6-(1'-Hydroxy-2'-oxopropyl)-tetrahydropterin => Tetrahydrobiopterin. Tetrahydrobiopterin + NADP+ <=> 6-(1'-Hydroxy-2'-oxopropyl)-tetrahydropterin + NADPH + H+ (R11764, EC 1.1.1.21). Catalysed by aldehyde reductase: 106709371.
* Molybdoenzyme molybdenum cofactor => Thio-molybdenum cofactor. Molybdoenzyme molybdenum cofactor + L-Cysteine + Reduced acceptor + H+ <=> Thio-molybdenum cofactor + L-Alanine + H2O + Acceptor (R11583, EC 2.8.1.9). Catalysed by molybdenum cofactor sulfurtransferase: mal (106716247), 106720641.
* THF-polyglutamate <=> THF-polyglutamate. ATP + THF-polyglutamate(n) + L-Glutamate <=> ADP + Orthophosphate + THF-polyglutamate(n+1) (R04241, EC 6.3.2.17). Catalysed by folylpolyglutamate synthase: Fpgs1.
* THF-polyglutamate => Tetrahydrofolate. THF-polyglutamate + (n-1) H2O <=> Tetrahydrofolate + (n-1) L-Glutamate (R04242, EC 3.4.19.9). Catalysed by gamma-glutamyl hydrolase: 106708714.

This pathway is Folate biosynthesis - Papilio machaon (common yellow swallowtail).
KEGG pathway pmac00790
Class: Metabolism > Metabolism of cofactors and vitamins

## Modules complete in this genome
* Tetrahydrobiopterin biosynthesis, GTP => BH4 (M00842)
* Molybdenum cofactor biosynthesis, GTP => molybdenum cofactor (M00880)
